pyridoxal 5'-phosphate biosynthesis II

Organism: Salvia miltiorrhiza Bunge
Source: RedsageCyc enzyme list, placed on PMN pathways by enzyme name (computationally predicted pathway/genome database)

Identifier: PWY-6466
Synonyms: vitamin B6 biosynthesis
Pathway class: Vitamin B6 Biosynthesis
Linked pathways: pyridoxal 5'-phosphate -> 4-amino-2-methyl-5-diphosphomethylpyrimidine biosynthesis II; D-glyceraldehyde 3-phosphate -> Glycolysis; D-ribose 5-phosphate -> pentose phosphate pathway (non-oxidative branch); L-glutamine -> L-glutamine biosynthesis I
Evidence in the reference record: experimental
References: PMID 20919991, 15771487, 16157873, 19523954, 14764090, 12271461, 12649274, 9791124

Summary (from the reference record of this pathway):
Pyridoxal-5'-phosphate (PLP, vitamin B6) is an essential cofactor in all living systems [PMID 7748903]. It plays an important role in amino acid and carbohydrate metabolism and has also been implicated in singlet oxygen resistance [PMID 11701851]. Some anaerobic bacteria, such as E. coli, synthsize pyridoxal 5'-phosphate from D-erythrose-4-phosphate and 1-deoxy-D-xylulose 5-phosphate in a multistep pathway, as described in pyridoxal 5'-phosphate biosynthesis I in MetaCyc. However, most bacteria, as well as archaebacteria, fungi, and plants synthesize PLP in a single complex reaction, as described in here. The reaction is catalyzed by the pyridoxal 5'-phosphate synthase complex, a dimeric complex that includes two different subunits [PMID 16030023]. The glutamine hydrolase subunit (encoded by pdxT) catalyzes the hydrolysis of L-glutamine, producing L-glutamate and ammonia [PMID 14585832]. The ammonia is not released from the enzyme - instead, it is channeled to the active site of the synthase subunit (pdxS) by a 100Å tunnel. The synthase subunit (Pdx1, pdxS) condenses the ammonium with D-ribose-5-phosphate and D-glyceraldehyde-3-phosphate in a complex series of reactions and produces pyridoxal 5'-phosphate [PMID 18271580]. The purified proteins have been used in vitro in a reconstituted system [PMID 15771487], and a detailed model for the enzyme's mechanism has been suggested [PMID 17189272, 18271580, 18260082, 18516049].

Reactions in order:
1. aldehydo-D-ribose 5-phosphate + D-glyceraldehyde 3-phosphate + L-glutamine => H+ + pyridoxal 5'-phosphate + L-glutamate + phosphate + 3 H2O (EC 4.3.3.6; RXN-11322)
   enzyme: pyridoxal 5'-phosphate synthase, encoded by SMIL_00013704, SMIL_00022805, SMIL_00001498

Genes (3): SMIL_00013704, SMIL_00022805, SMIL_00001498
